Organism: Alloactinosynnema L-07, genome GCF_900070365.1 (Actinomycetota); 1 of 7 orthologous groups of one pathway present.

- DotG, Type IVB secretion/DNA transfer system protein DotG/IcmE, contains pentapeptide repeats (COG1357): BN1701_RS10470 (WP_054047828.1, 262 aa), BN1701_RS13385 (WP_054048811.1, 314 aa), BN1701_RS21200 (WP_157368141.1, 383 aa), BN1701_RS22770 (WP_054052025.1, 194 aa)
Not found in this genome: DotC (COG6034), DotD (COG6035), DotE (COG6036), DotF (COG6037), DotH (COG6038), DotN (COG6039)

Pathway or system: Type IVB secretion/DNA transfer system.
